L-proline degradation into L-glutamate in Trichoplax adhaerens

Class: Amino-acid degradation. Proteins placed by automatic annotation (unreviewed entries).

Sub-pathway: L-glutamate from L-proline
Step 2 of 2: L-glutamate gamma-semialdehyde dehydrogenase (EC 1.2.1.88). Genes: TRIADDRAFT_26837 (B3S075)
  L-glutamate 5-semialdehyde + NAD(+) + H2O = L-glutamate + NADH + 2 H(+) [RHEA:30235]
